Pathway: MAPK signaling pathway - fly - Myotis daubentonii (Daubenton's bat)
KEGG pathway mdt04013
Organism: Myotis daubentonii (Daubenton's bat) (Eukaryotes > Animals > Mammals > Chiroptera)
Genes are placed on KEGG's reference pathway by orthology. The organism may not use every step.
Class: Environmental Information Processing > Signal transduction

The mitogen-activated protein kinase (MAPK) signaling cascades that are highly conserved from yeast to mammals use protein phosphorylation to convey signals intracellularly, and play a crucial role in mitosis, apoptosis, motility and metabolism. In fruit fly, three major classes of MAPK pathways have been distinguished with little or no redundancy, including extracellular signal-regulated kinase (ERK) / Rolled, c-Jun N-terminal kinase (JNK) / Bsk, and p38 kinase. Signals from growth factors or mitogens are dominantly transduced by the ERK pathway, whereas the JNK and p38 pathways are activated mostly by environmental stresses. The MAPK signaling cascades are typically linked to regulation of gene expression, because transcription factors are often the targets of regulatory phosphorylation events.

## Interactions and regulation (reference wiring, genes placed by orthology)
* Key: -> activation, -| inhibition, => induced expression, =| repressed expression, --- binding, -+- dissociation, ..> indirect effect, -/- lost interaction, ... state change.
* EGFR -> SHC1
* SHC1 -> SOS1/SOS2
* SOS1/SOS2 -> KRAS
* KRAS -> BRAF
* BRAF --- YWHAQ/YWHAZ/YWHAB
* BRAF phosphorylates MAP2K1
* MAP2K1 phosphorylates MAPK1/MAPK3
* MAPK1/MAPK3 -| CIC; TLE4 group (TLE4, TLE1, TLE3, TLE7, TLE2, TLE6); ETV6/ETV7 (phosphorylation)
* MAPK1/MAPK3 phosphorylates ETS1
* ETS1 => PROX1
* TLE4 group =| NR2E1
* CIC =| NR2E1
* ETV6/ETV7 =| PROX1
* RASA1 -| KRAS
* ROS1 -> GRB2; PTPN11
* GRB2 -> SOS1/SOS2
* PTPN11 -> GRB2
* SPRY2 -| GRB2
* SPRY2 -> RASA3
* RASA3 -| KRAS
* PPP2CB/PPP2CA dephosphorylates KSR2 and BRAF
* KSR2 --- YWHAQ/YWHAZ/YWHAB
* CNKSR2 -> BRAF
* CNKSR2 --- SAMD12/132236633 [SAMD10_12]
* IPO7 -> MAPK1/MAPK3
* XPO1 -| ETV6/ETV7
* FRK phosphorylates DOK2
* SRC phosphorylates DOK2
* TEC phosphorylates DOK2
* RREB1 -| JUN
* JUN => BMP4; PFN4 group (PFN4, PFN1, PFN2, PFN3); DUSP10
* DUSP10 -| MAPK8/MAPK10/MAPK9 (dephosphorylation)
* MAPK8/MAPK10/MAPK9 phosphorylates JUN
* MAPK8/MAPK10/MAPK9 -| ETV6/ETV7 (phosphorylation)
* ETV6/ETV7 =| BMP4; PFN4 group; DUSP10
* RAC1/132217017 [RAC1] -> MAP3K9
* MAP3K9 phosphorylates MAP2K7
* MAP2K7 phosphorylates MAPK8/MAPK10/MAPK9
* PPM1B -| MAP3K9; MAP3K7 (dephosphorylation)
* MAP3K7 phosphorylates MAP2K7 and MAP2K4
* MAP2K4 phosphorylates MAPK8/MAPK10/MAPK9
* STRN/STRN4/STRN3 --- MAPK8/MAPK10/MAPK9; MAP2K7; JUN
* CYLD -> TRAF6
* TRAF6 --- MAP3K7
* TAB2 --- TRAF6; MAP3K7
* MAP3K4 phosphorylates MAP2K3
* MAP2K3 phosphorylates MAPK11 group (MAPK11, MAPK12, MAPK13, MAPK14)
* MAPK11 group phosphorylates ATF2 and MEF2A
* MAPK11 group => TBX2 (indirect effect)
* ATF2 => DUOX1/DUOX2
* MEF2A => SOD2
* MAP3K5 phosphorylates MAP2K3
* MAP3K7 phosphorylates MAP2K3
* MAP3K9 phosphorylates MAP2K3
* BMP4 -> BMPR1B
* BMPR1B ..> MAPK11 group

## Genes
* ETS1 (132221950): protein C-ets-1 isoform X1 [K02678]
* SOS1 (132213451): son of sevenless homolog 1 isoform X1 [K03099]
* SOS2 (132234986): son of sevenless homolog 2 isoform X1 [K03099]
* TRAF6 (132241254): TNF receptor-associated factor 6 isoform X1 [K03175; EC 2.3.2.27]
* ETV6 (132227294): ETS translocation variant 6/7 [K03211]
* ETV7 (132237397): ETS translocation variant 6/7 [K03211]
* RASA1 (132233445): ras GTPase-activating protein 1 isoform X1 [K04352]
* EGFR (132211195): epidermal growth factor receptor isoform X1 [K04361; EC 2.7.10.1]
* GRB2 (132219091): growth factor receptor-bound protein 2 isoform X1 [K04364]
* BRAF (132242840): serine/threonine-protein kinase B-raf isoform X1 [K04365; EC 2.7.11.1]
* MAP2K1 (132235370): dual specificity mitogen-activated protein kinase kinase 1 [K04368; EC 2.7.12.2]
* MAPK1 (132222289): mitogen-activated protein kinase 1 [K04371; EC 2.7.11.24]
* MAPK3 (132232782): mitogen-activated protein kinase 3 [K04371; EC 2.7.11.24]
* PPP2CB (132228665): serine/threonine-protein phosphatase 2A catalytic subunit beta isoform isoform X1 [K04382; EC 3.1.3.16]
* PPP2CA (132235650): serine/threonine-protein phosphatase 2A catalytic subunit alpha isoform [K04382; EC 3.1.3.16]
* 132217017: Ras-related C3 botulinum toxin substrate 1 [K04392]
* RAC1 (132236015): ras-related C3 botulinum toxin substrate 1 isoform X1 [K04392]
* TAB2 (132236801): TGF-beta-activated kinase 1 and MAP3K7-binding protein 2 isoform X1 [K04404]
* MAP3K9 (132232567): mitogen-activated protein kinase kinase kinase 9 [K04417; EC 2.7.11.25]
* MAP3K5 (132236918): mitogen-activated protein kinase kinase kinase 5 isoform X1 [K04426; EC 2.7.11.25]
* MAP3K7 (132237065): mitogen-activated protein kinase kinase kinase 7 isoform X1 [K04427; EC 2.7.11.25]
* MAP3K4 (132236716): mitogen-activated protein kinase kinase kinase 4 isoform X1 [K04428; EC 2.7.11.25]
* MAP2K4 (132217995): dual specificity mitogen-activated protein kinase kinase 4 isoform X1 [K04430; EC 2.7.12.2]
* MAP2K7 (132234663): dual specificity mitogen-activated protein kinase kinase 7 isoform X1 [K04431; EC 2.7.12.2]
* MAP2K3 (132217892): dual specificity mitogen-activated protein kinase kinase 3 isoform X1 [K04432; EC 2.7.12.2]
* MAPK8 (132214715): mitogen-activated protein kinase 8 isoform X1 [K04440; EC 2.7.11.24]
* MAPK10 (132216708): mitogen-activated protein kinase 10 isoform X1 [K04440; EC 2.7.11.24]
* MAPK9 (132234601): mitogen-activated protein kinase 9 isoform X1 [K04440; EC 2.7.11.24]
* MAPK11 (132226843): mitogen-activated protein kinase 11 isoform X1 [K04441; EC 2.7.11.24]
* MAPK12 (132226858): mitogen-activated protein kinase 12 isoform X1 [K04441; EC 2.7.11.24]
* MAPK13 (132237408): mitogen-activated protein kinase 13 [K04441; EC 2.7.11.24]
* MAPK14 (132237411): mitogen-activated protein kinase 14 isoform X1 [K04441; EC 2.7.11.24]
* JUN (132231012): transcription factor Jun [K04448]
* ATF2 (132238509): cyclic AMP-dependent transcription factor ATF-2 isoform X1 [K04450]
* PPM1B (132213409): protein phosphatase 1B isoform X1 [K04461; EC 3.1.3.16]
* TLE4 (132212022): groucho [K04497]
* TLE1 (132212023): groucho [K04497]
* TLE3 (132212622): groucho [K04497]
* TLE7 (132216389): groucho [K04497]
* TLE2 (132235218): groucho [K04497]
* TLE6 (132236084): groucho [K04497]
* 132213086: transducin (beta)-like 1 [K04508]
* TBL1X (132224001): transducin (beta)-like 1 [K04508]
* TBL1XR1 (132230124): transducin (beta)-like 1 [K04508]
* SOD2 (132236730): superoxide dismutase, Fe-Mn family [K04564; EC 1.15.1.1]
* BMP4 (132234482): bone morphogenetic protein 4 [K04662]
* ROS1 (132236824): proto-oncogene tyrosine-protein kinase ROS [K05088; EC 2.7.10.1]
* SRC (132239597): proto-oncogene tyrosine-protein kinase Src isoform X1 [K05704; EC 2.7.10.2]
* PFN4 (132213834): profilin-4 [K05759]
* PFN1 (132218151): profilin-1 [K05759]
* PFN2 (132230553): profilin-2 isoform X1 [K05759]
* PFN3 (132234313): profilin-3 [K05759]
* SHC1 (132220603): SHC-transforming protein 1 isoform X1 [K06279]
* UBE2D3 (132215655): ubiquitin-conjugating enzyme E2 D3 isoform X1 [K06689; EC 2.3.2.23]
* PTPN11 (132221796): tyrosine-protein phosphatase non-receptor type 11 isoform X1 [K07293; EC 3.1.3.48]
* TEC (132219468): tyrosine-protein kinase Tec isoform X1 [K07364; EC 2.7.10.2]
* KRAS (132227384): GTPase KRas isoform X1 [K07827]
* NR2E1 (132236459): nuclear receptor subfamily 2 group E member 1 [K08545]
* CYLD (132217595): ubiquitin carboxyl-terminal hydrolase CYLD isoform X1 [K08601; EC 3.4.19.12]
* FRK (132236971): fyn-related kinase [K08892; EC 2.7.10.2]
* MEF2A (132222855): MADS-box transcription enhancer factor 2A [K09260]
* TBX2 (132218508): T-box protein 2 [K10176]
* RASA3 (132228576): ras GTPase-activating protein 3 [K12380]
* DUOX1 (132237894): dual oxidase [K13411; EC 1.6.3.1, 1.11.1.-]
* DUOX2 (132238003): dual oxidase [K13411; EC 1.6.3.1, 1.11.1.-]
* BMPR1B (132216060): bone morphogenetic protein receptor type-1B [K13578; EC 2.7.11.30]
* XPO1 (132213316): (RefSeq) exportin-1 isoform X1 [K14290]
* YWHAQ (132213651): 14-3-3 protein beta/theta/zeta [K16197]
* YWHAZ (132219657): 14-3-3 protein beta/theta/zeta [K16197]
* YWHAB (132239914): 14-3-3 protein beta/theta/zeta [K16197]
* SPRY2 (132228467): protein sprouty homolog 2 [K17383]
* CNKSR2 (132225171): connector enhancer of kinase suppressor of Ras 2 [K17536]
* STRN (132213467): striatin 1/3/4 [K17608]
* STRN4 (132216680): striatin 1/3/4 [K17608]
* STRN3 (132241361): striatin 1/3/4 [K17608]
* KSR2 (132221833): kinase suppressor of Ras 2 [K18529; EC 2.7.11.1]
* RREB1 (132230691): ras-responsive element-binding protein 1 [K20210]
* PROX1 (132220996): prospero homeobox 1 [K20211]
* DUSP10 (132222608): dual specificity protein phosphatase 10 [K20216; EC 3.1.3.16, 3.1.3.48]
* IPO7 (132240952): importin-7 [K20223]
* CIC (132216826): capicua transcriptional repressor [K20225]
* DOK2 (132234745): docking protein 2 [K20234]
* SAMD12 (132219585): sterile alpha motif domain-containing protein 10/12 [K28209]
* 132236633: sterile alpha motif domain-containing protein 10/12 [K28209]
